A pathway in Sus scrofa.

Interactions (the order is not curated; it follows the arrows of the diagram):
1. 7-Dehydrocholesterol => Vitamin D3 (catalysed by Sunlight)
2. Vitamin D3 is linked to Vitamin D3
3. Vitamin D3 => 25(OH)D3 (catalysed by CYP27A1)
4. 25(OH)D3 => 1,25-(OH)2D3 (catalysed by CYP27B1)
5. 1,25-(OH)2D3 binds VDR:1,25-(OH)2D3 complex
6. VDR:1,25-(OH)2D3 complex -> VDR:1,25-(OH)2D3:RXRA complex
7. VDR:1,25-(OH)2D3:RXRA complex binds VDRE [nucleus]
8. VDRE [nucleus] -| (Inflammatory cytokines, TPH1, CACNA1C)
9. VDRE [nucleus] stimulates (KDM1B, KDM3A, KDM6B, KDM1A)
10. VDRE [nucleus] stimulates (TPH2, PVALB, SLC8A1, CALB1, NFE2L2, PMCA)
11. VDRE [nucleus] drives transcription or translation of VDR target genes [nucleus]
12. Ketamine -| GRIN2B:GRIN2D:GRIN2C:GRIN1:GRIN2A complex
13. GRIN2B:GRIN2D:GRIN2C:GRIN1:GRIN2A complex -> Ca²⁺
14. Ca²⁺ -> mitochondria
15. Ca²⁺ binds CALB1:Ca²⁺ complex
16. Ca²⁺ -> Calcium pump
17. Ca²⁺ is linked to Depression
18. Calcium pump -> Ca²⁺ [ER]
19. Ca²⁺ [ER] -> (ITPR3, ITPR1, ITPR2)
20. (ITPR3, ITPR1, ITPR2) -> Ca²⁺
21. Glutamate stimulates GRIN2B:GRIN2D:GRIN2C:GRIN1:GRIN2A complex
22. Glutamate stimulates GRM5
23. GRM5 is linked to PLC
24. Ca²⁺ -> GRIN2B:GRIN2D:GRIN2C:GRIN1:GRIN2A complex
25. Ca²⁺ -> CACNA1C
26. CACNA1C -> Ca²⁺
27. Acetylcholine stimulates CHRM1
28. CHRM1 is linked to PLC
29. Na⁺ -> SLC8A1
30. SLC8A1 -> Ca²⁺
31. SLC8A1 -> Na⁺
32. (KCNQ2, KCNQ3) is linked to PIP2
33. PIP2 => Inositol 1,4,5-trisphosphate + Diacylglycerol (catalysed by PLC)
34. Inositol 1,4,5-trisphosphate stimulates (ITPR3, ITPR1, ITPR2)
35. Ca²⁺ -> (ATP2B4, ATP2B3, ATP2B2, ATP2B1)
36. Ca²⁺ -> SLC8A1
37. (ATP2B4, ATP2B3, ATP2B2, ATP2B1) -> Ca²⁺
38. Open -> K⁺
39. RXRA binds VDR:1,25-(OH)2D3 complex (PMID 31867158)
40. Li⁺ -| Inositol 1,4,5-trisphosphate
41. VDR stimulates mitochondria
42. BCL2 -| (ITPR3, ITPR1, ITPR2)
43. Superoxide [mitochondria] => H2O2
44. H2O2 stimulates (ITPR3, ITPR1, ITPR2)
45. NFE2L2 [nucleus] -> NFE2L2 [nucleus]
46. NFE2L2 [nucleus] binds ARE [nucleus]
47. ARE [nucleus] drives transcription or translation of Antioxidant genes [nucleus]
48. ARE (NFE2L2) stimulates (GGT1, G6PD, GSR, GPX, GCLC)
49. (GGT1, G6PD, GSR, GPX, GCLC) -| H2O2

Genes and proteins (36): GGT1, RXRA, ATP2B4, ATP2B3, ITPR3, G6PD, KDM1B, GSR, CHRM1, KDM3A, GCLC, TPH2, GRIN2B, KDM6B, GRIN2D, ITPR1, CALB1, ATP2B2, PVALB, GRIN2C, TPH1, GRIN1, KDM1A, ITPR2, ATP2B1, CYP27A1, GRM5, GRIN2A, KCNQ2, VDR, KCNQ3, SLC8A1, BCL2, CYP27B1, NFE2L2, CACNA1C

Metabolites: Inositol 1,4,5-trisphosphate, Ketamine, Diacylglycerol, Glutamate, Acetylcholine, PIP2, H2O2, Na⁺, Superoxide, 25(OH)D3, Vitamin D3, K⁺, Ca²⁺, Li⁺, 7-Dehydrocholesterol, 1,25-(OH)2D3

Pathway name: Vitamin D-sensitive calcium signaling in depression
Organism: Sus scrofa. WikiPathways WP4698.
This pathway was inferred from Homo sapiens pathway WP4698.gpml (WP4698_r142384) with a 87.0% conversion rate.
Classified as: altered calcium/calcium-mediated signaling pathway; neuron; hepatocyte; epidermal cell; mental depression

Depression has been linked to (lack of) sunlight exposure and raised intracellular calcium levels. In this pathway, the role of the vitamin D pathway in calcium signaling in depression is shown. Active 1,25-dihydroxy-vitamin D3 is formed from 7-dehydrocholesterol by multiple conversion steps. It associates with RXR and VDR in the nucleus, which stimulates transcription of VDR target genes, resulting in lower intracellular calcium levels. Less sunlight exposure results in lower 1,25-dihydroxyvitamin D3 levels and therefore higher calcium levels.

Linked pathways: Vitamin D pathway
Diagram labels: Skin; Hepatocyte; Hyperpolarization; Depolarization; M-current; Shut; NMDA receptor; Demethylases; InsP3R; Nucleus; Endoplasmic reticulum; Neuron
Notes on components:
- Inflammatory cytokines: See https://en.wikipedia.org/wiki/Inflammatory_cytokine
- PLC: Assumed to be Phospholipase C
- PMCA: Plasma membrane Ca2+-ATPases (PMCAs)
Literature for components:
- PMCA: PMID 30190470
References:
- Xuan Qin et al. (2019) Role of vitamin D receptor in the regulation of CYP3A gene expression Acta Pharmaceutica Sinica B. PMID 31867158
- Berridge MJ (2017) Vitamin D and Depression: Cellular and Regulatory Mechanisms. Pharmacol Rev. PMID 28202503
- Gong D et al. (2018) Structure of the human plasma membrane Ca(2+)-ATPase 1 in complex with its obligatory subunit neuroplastin. Nat Commun. PMID 30190470